# Lipid metabolism > fatty acid biosynthesis > acetyl-CoA generation > plastidial pyruvate dehydrogenase complex > E1 pyruvate dehydrogenase subcomplex > subunit beta

Organism: Beta vulgaris
Source: MapMan bin assignment (PLAZA 5.0)

Genes assigned to this bin (1):
- EL10Ac8g19663

Identifier: 5.1.2.2.1.2
Parent bin: Lipid metabolism > fatty acid biosynthesis > acetyl-CoA generation > plastidial pyruvate dehydrogenase complex > E1 pyruvate dehydrogenase subcomplex
